Pathway: Pyrimidine metabolism - Saccharibacillus brassicae
KEGG pathway saca00240
Organism: Saccharibacillus brassicae (Prokaryotes > Bacteria > Bacilli > Saccharibacillus)
Derived from the reference map by orthology, which does not show that the pathway is active here.
Class: Metabolism > Nucleotide metabolism

[Pyrimidine deoxyribonucleotide biosynthesis, UDP => dTTP (module M00938, complete in this genome)]
1. UDP => dUDP. dUDP + Thioredoxin disulfide + H2O <=> Thioredoxin + UDP (R02018, EC 1.17.4.1). Catalysed by ribonucleoside-diphosphate reductase alpha chain: nrdE (FFV09_16110); ribonucleoside-diphosphate reductase beta chain: nrdF (FFV09_16105).
2. dUDP <=> dUTP. ATP + dUDP <=> ADP + dUTP (R02331, EC 2.7.4.6). Catalysed by nucleoside-diphosphate kinase: FFV09_00740.
3. dUTP => dUMP. dUTP + H2O <=> dUMP + Diphosphate (R02100, EC 3.6.1.23). Catalysed by dUTP diphosphatase: FFV09_19830.
4. dUMP => dTMP. dUMP + 5,10-Methylenetetrahydrofolate <=> Dihydrofolate + dTMP (R02101, EC 2.1.1.45). Catalysed by thymidylate synthase: FFV09_22565.
5. dTMP => dTDP. ATP + dTMP <=> ADP + dTDP (R02094, EC 2.7.4.9). Catalysed by dTMP kinase: FFV09_10700.
6. dTDP <=> dTTP. ATP + dTDP <=> ADP + dTTP (R02093, EC 2.7.4.6). Catalysed by nucleoside-diphosphate kinase: FFV09_00740.

[Pyrimidine ribonucleotide biosynthesis, UMP => UDP/UTP,CDP/CTP (module M00052, complete in this genome)]
1. UMP <=> UDP. ATP + UMP <=> ADP + UDP (R00158, EC 2.7.4.22). Catalysed by uridylate kinase: FFV09_19730.
2. UDP <=> UTP. ATP + UDP <=> ADP + UTP (R00156, EC 2.7.4.6). Catalysed by nucleoside-diphosphate kinase: FFV09_00740.
3. UTP => CTP. ATP + UTP + Ammonia <=> ADP + Orthophosphate + CTP (R00571, EC 6.3.4.2). Catalysed by CTP synthase: FFV09_11115. Alternatively: ATP + UTP + L-Glutamine + H2O <=> ADP + Orthophosphate + CTP + L-Glutamate (R00573, EC 6.3.4.2). Catalysed by CTP synthase: FFV09_11115.
4. CTP <=> CDP. ATP + CDP <=> ADP + CTP (R00570, EC 2.7.4.6). Catalysed by nucleoside-diphosphate kinase: FFV09_00740.

[Deoxyribonucleotide biosynthesis, ADP/GDP/CDP/UDP => dATP/dGTP/dCTP/dUTP (module M00053, complete in this genome)]
1. ADP => dADP. dADP + Thioredoxin disulfide + H2O <=> Thioredoxin + ADP (R02017, EC 1.17.4.1). Catalysed by ribonucleoside-diphosphate reductase alpha chain: nrdE; ribonucleoside-diphosphate reductase beta chain: nrdF.
2. dADP => dATP. ATP + dADP <=> ADP + dATP (R01137, EC 2.7.4.6). Catalysed by nucleoside-diphosphate kinase: FFV09_00740.
3. New starting compound: GDP => dGDP. dGDP + Thioredoxin disulfide + H2O <=> GDP + Thioredoxin (R02019, EC 1.17.4.1). Catalysed by ribonucleoside-diphosphate reductase alpha chain: nrdE; ribonucleoside-diphosphate reductase beta chain: nrdF.
4. dGDP => dGTP. ATP + dGDP <=> ADP + dGTP (R01857, EC 2.7.4.6). Catalysed by nucleoside-diphosphate kinase: FFV09_00740.
5. New starting compound: CDP => dCDP. dCDP + Thioredoxin disulfide + H2O <=> Thioredoxin + CDP (R02024, EC 1.17.4.1). Catalysed by ribonucleoside-diphosphate reductase alpha chain: nrdE; ribonucleoside-diphosphate reductase beta chain: nrdF.
6. dCDP <=> dCTP. ATP + dCDP <=> ADP + dCTP (R02326, EC 2.7.4.6). Catalysed by nucleoside-diphosphate kinase: FFV09_00740.
7. New starting compound: UDP => dUDP. Reaction R02018 (nrdE, nrdF), as in step 1 of module M00938.
8. dUDP <=> dUTP. Reaction R02331 (FFV09_00740), as in step 2 of module M00938.

[De novo pyrimidine biosynthesis, glutamine (+ PRPP) => UMP (module M00051, partly present)]
1. L-Glutamine => Carbamoyl phosphate. 2 ATP + L-Glutamine + HCO3- + H2O <=> 2 ADP + Orthophosphate + L-Glutamate + Carbamoyl phosphate (R00575, EC 6.3.5.5). Catalysed by carbamoyl-phosphate synthase large subunit: carB (FFV09_02685); carbamoyl-phosphate synthase small subunit: carA (FFV09_02690), carA (FFV09_20035).
2. Carbamoyl phosphate => N-Carbamoyl-L-aspartate. Carbamoyl phosphate + L-Aspartate <=> Orthophosphate + N-Carbamoyl-L-aspartate (R01397, EC 2.1.3.2). Catalysed by aspartate carbamoyltransferase catalytic subunit: FFV09_02700.
3. N-Carbamoyl-L-aspartate <=> (S)-Dihydroorotate. (S)-Dihydroorotate + H2O <=> N-Carbamoyl-L-aspartate (R01993, EC 3.5.2.3). Catalysed by dihydroorotase: FFV09_02695, FFV09_11015.
4. (S)-Dihydroorotate <=> Orotate. (S)-Dihydroorotate + Quinone <=> Orotate + Hydroquinone (R01868, EC 1.3.5.2). Catalysed by dihydroorotate dehydrogenase: FFV09_18690. Alternatively: (S)-Dihydroorotate + NAD+ <=> Orotate + H+ + NADH (R01869, EC 1.3.1.14). Catalysed by dihydroorotate dehydrogenase electron transfer subunit: FFV09_22465; dihydroorotate dehydrogenase (NAD+) catalytic subunit: FFV09_22460.
5. Orotate + 5-Phospho-alpha-D-ribose 1-diphosphate <=> Orotidine 5'-phosphate. Orotidine 5'-phosphate + Diphosphate <=> Orotate + 5-Phospho-alpha-D-ribose 1-diphosphate (R01870, EC 2.4.2.10). Catalysed by orotate phosphoribosyltransferase: FFV09_02675.
6. Orotidine 5'-phosphate => UMP. Orotidine 5'-phosphate <=> UMP + CO2 (R00965, EC 4.1.1.23). Catalysed by orotidine-5'-phosphate decarboxylase: pyrF (FFV09_02680).

[Further reactions]
  3-Ureidopropionate => beta-Alanine. 3-Ureidopropionate + H2O <=> beta-Alanine + CO2 + Ammonia (R00905, EC 3.5.1.6). Catalysed by beta-ureidopropionase / N-carbamoyl-L-amino-acid hydrolase: FFV09_09785.
  (R)-3-Ureidoisobutyrate => (R)-3-Amino-2-methylpropanoate. (R)-3-Ureidoisobutyrate + H2O <=> (R)-3-Amino-2-methylpropanoate + CO2 + Ammonia (R04666, EC 3.5.1.6). Catalysed by beta-ureidopropionase / N-carbamoyl-L-amino-acid hydrolase: FFV09_09785.
  Uracil => UMP. UMP + Diphosphate <=> Uracil + 5-Phospho-alpha-D-ribose 1-diphosphate (R00966, EC 2.4.2.9). Catalysed by uracil phosphoribosyltransferase: FFV09_08520; pyrimidine operon attenuation protein / uracil phosphoribosyltransferase: pyrR (FFV09_02705).
  UMP => Uridine. UMP + H2O <=> Uridine + Orthophosphate (R00963, EC 3.1.3.5). Catalysed by 5'-nucleotidase: FFV09_20655.
  Uridine => UMP. ATP + Uridine <=> ADP + UMP (R00964, EC 2.7.1.48). Catalysed by uridine kinase: FFV09_05475, FFV09_09600.
  Uridine => UMP. UTP + Uridine <=> UDP + UMP (R00967). Catalysed by uridine kinase: FFV09_05475, FFV09_09600.
  Uridine => UMP. GTP + Uridine <=> GDP + UMP (R00968, EC 2.7.1.48). Catalysed by uridine kinase: FFV09_05475, FFV09_09600.
  Uridine => UMP. ITP + Uridine <=> IDP + UMP (R00970). Catalysed by uridine kinase: FFV09_05475, FFV09_09600.
  Uridine <=> Uracil. Uridine + Orthophosphate <=> Uracil + alpha-D-Ribose 1-phosphate (R01876, EC 2.4.2.2). Catalysed by pyrimidine-nucleoside phosphorylase: FFV09_04270.
  Uridine => UMP. dGTP + Uridine <=> dGDP + UMP (R01880). Catalysed by uridine kinase: FFV09_05475, FFV09_09600.
  Uridine => UMP. dTTP + Uridine <=> dTDP + UMP (R02097). Catalysed by uridine kinase: FFV09_05475, FFV09_09600.
  Uridine => UMP. dCTP + Uridine <=> dCDP + UMP (R02327). Catalysed by uridine kinase: FFV09_05475, FFV09_09600.
  Uridine => UMP. dUTP + Uridine <=> dUDP + UMP (R02332). Catalysed by uridine kinase: FFV09_05475, FFV09_09600.
  dUMP => dUDP. ATP + dUMP <=> ADP + dUDP (R02098, EC 2.7.4.9). Catalysed by dTMP kinase: FFV09_10700.
  dUMP => Deoxyuridine. dUMP + H2O <=> Deoxyuridine + Orthophosphate (R02102, EC 3.1.3.5, 3.1.3.89). Catalysed by 5'-nucleotidase: FFV09_20655; 5'-deoxynucleotidase: FFV09_18025.
  Deoxyuridine => dUMP. ATP + Deoxyuridine <=> ADP + dUMP (R02099, EC 2.7.1.21). Catalysed by thymidine kinase: FFV09_12920.
  Deoxyuridine <=> Uracil. Deoxyuridine + Orthophosphate <=> Uracil + 2-Deoxy-D-ribose 1-phosphate (R02484, EC 2.4.2.2). Catalysed by pyrimidine-nucleoside phosphorylase: FFV09_04270.
  dTMP => Thymidine. dTMP + H2O <=> Thymidine + Orthophosphate (R01569, EC 3.1.3.5, 3.1.3.89). Catalysed by 5'-nucleotidase: FFV09_20655; 5'-deoxynucleotidase: FFV09_18025.
  Thymidine => dTMP. ATP + Thymidine <=> ADP + dTMP (R01567, EC 2.7.1.21). Catalysed by thymidine kinase: FFV09_12920.
  Thymidine <=> Thymine + 2-Deoxy-D-ribose 1-phosphate. Thymidine + Orthophosphate <=> Thymine + 2-Deoxy-D-ribose 1-phosphate (R01570, EC 2.4.2.2). Catalysed by pyrimidine-nucleoside phosphorylase: FFV09_04270.
  dTTP => dTMP. dTTP + H2O <=> dTMP + Diphosphate (R11323, EC 3.6.1.-). Catalysed by nucleoside triphosphate pyrophosphatase: maf (FFV09_04015).
  UTP => UMP. UTP + H2O <=> UMP + Diphosphate (R00662, EC 3.6.1.-). Catalysed by nucleoside triphosphate pyrophosphatase: maf.
  UTP => dUTP. UTP + Formate <=> dUTP + CO2 + H2O (R11635, EC 1.1.98.6). Catalysed by ribonucleoside-triphosphate reductase (formate): FFV09_13485.
  CTP => CMP. CTP + H2O <=> CMP + Diphosphate (R00515, EC 3.6.1.-). Catalysed by nucleoside triphosphate pyrophosphatase: maf.
  Cytosine <=> Cytidine. Cytidine + Orthophosphate <=> Cytosine + alpha-D-Ribose 1-phosphate (R02296, EC 2.4.2.2). Catalysed by pyrimidine-nucleoside phosphorylase: FFV09_04270.
  Cytidine => CMP. ATP + Cytidine <=> ADP + CMP (R00513, EC 2.7.1.48). Catalysed by uridine kinase: FFV09_05475, FFV09_09600.
  CMP => Cytidine. CMP + H2O <=> Cytidine + Orthophosphate (R00511, EC 3.1.3.5). Catalysed by 5'-nucleotidase: FFV09_20655.
  Cytidine => CMP. UTP + Cytidine <=> UDP + CMP (R00516). Catalysed by uridine kinase: FFV09_05475, FFV09_09600.
  CMP <=> CDP. ATP + CMP <=> ADP + CDP (R00512, EC 2.7.4.25). Catalysed by CMP/dCMP kinase: FFV09_00810.
  dCMP => dUMP. dCMP + H2O <=> dUMP + Ammonia (R01663, EC 3.5.4.12). Catalysed by dCMP deaminase: FFV09_03160.
  dCMP => Deoxycytidine. dCMP + H2O <=> Deoxycytidine + Orthophosphate (R01664, EC 3.1.3.5, 3.1.3.89). Catalysed by 5'-nucleotidase: FFV09_20655; 5'-deoxynucleotidase: FFV09_18025.
  Deoxycytidine => dCMP. ATP + Deoxycytidine <=> ADP + dCMP (R01666, EC 2.7.1.74). Catalysed by deoxyadenosine/deoxycytidine kinase: FFV09_15070.
  dCMP <=> dCDP. ATP + dCMP <=> ADP + dCDP (R01665, EC 2.7.4.25). Catalysed by CMP/dCMP kinase: FFV09_00810.
  2'-Deoxy-5-hydroxymethylcytidine-5'-diphosphate => 2'-Deoxy-5-hydroxymethylcytidine-5'-triphosphate. 2'-Deoxy-5-hydroxymethylcytidine-5'-diphosphate + ATP <=> 2'-Deoxy-5-hydroxymethylcytidine-5'-triphosphate + ADP (R00139, EC 2.7.4.6). Catalysed by nucleoside-diphosphate kinase: FFV09_00740.
  Deoxycytidine => Deoxyuridine. Deoxycytidine + H2O <=> Deoxyuridine + Ammonia (R02485, EC 3.5.4.5). Catalysed by cytidine deaminase: FFV09_02975, FFV09_04250.
  Cytidine => CMP. GTP + Cytidine <=> GDP + CMP (R00517, EC 2.7.1.48). Catalysed by uridine kinase: FFV09_05475, FFV09_09600.
  Cytidine => CMP. dATP + Cytidine <=> dADP + CMP (R01548). Catalysed by uridine kinase: FFV09_05475, FFV09_09600.
  Cytidine => Uridine. Cytidine + H2O <=> Uridine + Ammonia (R01878, EC 3.5.4.5). Catalysed by cytidine deaminase: FFV09_02975, FFV09_04250.
  Cytidine => CMP. dGTP + Cytidine <=> dGDP + CMP (R02091). Catalysed by uridine kinase: FFV09_05475, FFV09_09600.
  Cytidine => CMP. dCTP + Cytidine <=> dCDP + CMP (R02371). Catalysed by uridine kinase: FFV09_05475, FFV09_09600.
  Cytidine => CMP. dUTP + Cytidine <=> dUDP + CMP (R02372). Catalysed by uridine kinase: FFV09_05475, FFV09_09600.
  CTP => dCTP. CTP + Formate <=> dCTP + CO2 + H2O (R11636, EC 1.1.98.6). Catalysed by ribonucleoside-triphosphate reductase (formate): FFV09_13485.
  2',3'-Cyclic UMP => 3'-UMP. 2',3'-Cyclic UMP + H2O <=> 3'-UMP (R03538, EC 3.1.4.16). Catalysed by 2',3'-cyclic-nucleotide 2'-phosphodiesterase / 3'-nucleotidase: FFV09_05330, FFV09_17330; 2',3'-cyclic-nucleotide 2'-phosphodiesterase: FFV09_19915.
  3'-UMP => Uridine. 3'-UMP + H2O <=> Uridine + Orthophosphate (R01877, EC 3.1.3.6). Catalysed by 2',3'-cyclic-nucleotide 2'-phosphodiesterase / 3'-nucleotidase: FFV09_05330, FFV09_17330.
  2',3'-Cyclic CMP => 3'-CMP. 2',3'-Cyclic CMP + H2O <=> 3'-CMP (R03929, EC 3.1.4.16). Catalysed by 2',3'-cyclic-nucleotide 2'-phosphodiesterase / 3'-nucleotidase: FFV09_05330, FFV09_17330; 2',3'-cyclic-nucleotide 2'-phosphodiesterase: FFV09_19915.
  3'-CMP => Cytidine. 3'-CMP + H2O <=> Cytidine + Orthophosphate (R02370, EC 3.1.3.6). Catalysed by 2',3'-cyclic-nucleotide 2'-phosphodiesterase / 3'-nucleotidase: FFV09_05330, FFV09_17330.

[Modules complete in this genome]
  Pyrimidine ribonucleotide biosynthesis, UMP => UDP/UTP,CDP/CTP (M00052)
  Deoxyribonucleotide biosynthesis, ADP/GDP/CDP/UDP => dATP/dGTP/dCTP/dUTP (M00053)
  Pyrimidine deoxyribonucleotide biosynthesis, UDP => dTTP (M00938)
